MapMan bin: External stimuli response > salinity > SOS (Salt Overly Sensitive) signalling pathway > sodium:proton antiporter (SOS1)
Species: Tripterygium wilfordii
Database: MapMan bin assignment (PLAZA 5.0)
Identifier: 26.6.1.2
Parent bin: External stimuli response > salinity > SOS (Salt Overly Sensitive) signalling pathway

Genes assigned to this bin (2):
- TWI74G0523
- TWI56G1413
